# Selenocompound metabolism - Cryptosporidium parvum
KEGG pathway cpv00450
Organism: Cryptosporidium parvum (Eukaryotes > Protists > Alveolates > Apicomplexans)
Projected from a reference pathway through KEGG orthologs, so not all of it need apply to this organism.
Class: Metabolism > Metabolism of other amino acids

Reactions:
  L-Selenomethionine => Selenomethionyl-tRNA(Met). ATP + L-Selenomethionine + tRNA(Met) <=> AMP + Diphosphate + Selenomethionyl-tRNA(Met) (R04773, EC 6.1.1.10). Catalysed by methionyl-tRNA synthetase: cgd8_3460.
  Selenite => Hydrogen selenide. Hydrogen selenide + 3 NADP+ + 3 H2O <=> Selenite + 3 NADPH + 5 H+ (R03596, EC 1.8.1.9). Catalysed by thioredoxin reductase (NADPH): cgd2_4320.
  Methylselenic acid => Methaneselenol. 2 NADPH + 2 H+ + Methylselenic acid <=> 2 NADP+ + 2 H2O + Methaneselenol (R09372, EC 1.8.1.9). Catalysed by thioredoxin reductase (NADPH): cgd2_4320.
